Oxidative phosphorylation in Gaeumannomyces tritici R3-111a-1

Class: Energy metabolism. Proteins placed by automatic annotation (unreviewed entries).

Other members. Genes: 20344960 (J3NTA3), 20345150 (J3NTU3), 20347549 (J3P0P6), 20350210 (J3P8B8)
